# Biosynthesis of various plant secondary metabolites - Halorhodospira halophila
KEGG pathway hha00999
Organism: Halorhodospira halophila (Prokaryotes > Bacteria > other Gammaproteobacteria > Halorhodospira)
The steps and any description are KEGG's general ones. This genome's genes are matched to them by orthology.
Class: Metabolism > Biosynthesis of other secondary metabolites

Reactions
  L-Methionine => S-Adenosyl-L-methionine. Orthophosphate + Diphosphate + S-Adenosyl-L-methionine <=> ATP + L-Methionine + H2O (R00177, EC 2.5.1.6). Catalysed by S-adenosylmethionine synthetase: Hhal_0919, Hhal_1676.
  3-Dehydroshikimate => 3,5-Dehydroshikimate. 3-Dehydroshikimate + NADP+ <=> 3,5-Dehydroshikimate + NADPH + H+ (R12885, EC 1.1.1.25). Catalysed by shikimate dehydrogenase: Hhal_1054.
